Pathway: One carbon pool by folate - Lingula anatina
KEGG pathway lak00670
Organism: Lingula anatina (Eukaryotes > Animals > other Protostomes > Brachiopoda)
The steps and any description are KEGG's general ones. This genome's genes are matched to them by orthology.
Class: Metabolism > Metabolism of cofactors and vitamins

C1-unit interconversion, eukaryotes (module M00141, complete in this genome)
Step 1: Tetrahydrofolate <=> 5,10-Methylenetetrahydrofolate. 5,10-Methylenetetrahydrofolate + Glycine + H2O <=> Tetrahydrofolate + L-Serine (R00945, EC 2.1.2.1). Catalysed by glycine hydroxymethyltransferase: 106152198, 106155097.
Step 2: 5,10-Methylenetetrahydrofolate <=> 5,10-Methenyltetrahydrofolate. 5,10-Methylenetetrahydrofolate + NADP+ <=> 5,10-Methenyltetrahydrofolate + NADPH (R01220, EC 1.5.1.5). Catalysed by methylenetetrahydrofolate dehydrogenase (NADP+) / methenyltetrahydrofolate cyclohydrolase / formyltetrahydrofolate synthetase: 106174568. Alternatively: 5,10-Methylenetetrahydrofolate + NAD+ <=> 5,10-Methenyltetrahydrofolate + NADH (R01218, EC 1.5.1.15). Catalysed by methylenetetrahydrofolate dehydrogenase(NAD+) / 5,10-methenyltetrahydrofolate cyclohydrolase: 106154809.
Step 3: 5,10-Methenyltetrahydrofolate <=> 10-Formyltetrahydrofolate. 5,10-Methenyltetrahydrofolate + H2O <=> 10-Formyltetrahydrofolate + H+ (R01655, EC 3.5.4.9). Catalysed by methylenetetrahydrofolate dehydrogenase (NADP+) / methenyltetrahydrofolate cyclohydrolase / formyltetrahydrofolate synthetase: 106174568; methylenetetrahydrofolate dehydrogenase(NAD+) / 5,10-methenyltetrahydrofolate cyclohydrolase: 106154809.
Step 4: 10-Formyltetrahydrofolate <=> Tetrahydrofolate. Tetrahydrofolate + Formate + ATP <=> ADP + Orthophosphate + 10-Formyltetrahydrofolate (R00943, EC 6.3.4.3). Catalysed by methylenetetrahydrofolate dehydrogenase (NADP+) / methenyltetrahydrofolate cyclohydrolase / formyltetrahydrofolate synthetase: 106174568.

Methionine degradation (module M00035, complete in this genome)
Step 1: L-Methionine => S-Adenosyl-L-methionine. Orthophosphate + Diphosphate + S-Adenosyl-L-methionine <=> ATP + L-Methionine + H2O (R00177, EC 2.5.1.6). Catalysed by S-adenosylmethionine synthetase: 106158552, 106160641, 106166473.
Step 2: S-Adenosyl-L-methionine => S-Adenosyl-L-homocysteine. S-Adenosyl-L-methionine + DNA cytosine <=> S-Adenosyl-L-homocysteine + 5-Methylcytosine in DNA (R04858, EC 2.1.1.37). Catalysed by DNA (cytosine-5)-methyltransferase 1: 106166632.
Step 3: S-Adenosyl-L-homocysteine => L-Homocysteine. S-Adenosyl-L-homocysteine + H2O <=> Adenosine + L-Homocysteine (R00192, EC 3.13.2.1). Catalysed by adenosylhomocysteinase: 106158374, 106168003, 106176757.
Step 4: L-Serine + L-Homocysteine => L-Cystathionine. L-Serine + L-Homocysteine <=> L-Cystathionine + H2O (R01290, EC 4.2.1.22). Catalysed by cystathionine beta-synthase: LOC106161612 (106161612).

Betaine biosynthesis, choline => betaine (module M00555, complete in this genome)
Step 1: Choline => Betaine aldehyde. Choline + Acceptor <=> Betaine aldehyde + Reduced acceptor (R01025, EC 1.1.99.1). Catalysed by choline dehydrogenase: 106178838.
Step 2: Betaine aldehyde => Betaine. Betaine aldehyde + NAD+ + H2O <=> Betaine + NADH + 2 H+ (R02565, EC 1.2.1.8). Catalysed by aldehyde dehydrogenase family 7 member A1: 106170433, 106172052. Alternatively: Betaine aldehyde + NADP+ + H2O <=> Betaine + NADPH + 2 H+ (R02566, EC 1.2.1.8). Catalysed by aldehyde dehydrogenase family 7 member A1: 106170433, 106172052.

Betaine metabolism, animals, betaine => glycine (module M00974, complete in this genome)
Step 1: Betaine => N,N-Dimethylglycine. Betaine + L-Homocysteine <=> N,N-Dimethylglycine + L-Methionine (R02821, EC 2.1.1.5). Catalysed by betaine-homocysteine S-methyltransferase: LOC106156503 (106156503), LOC106166038 (106166038), LOC106166449 (106166449), LOC106167822 (106167822), 106171079, LOC106171080 (106171080), LOC106171100 (106171100), 106178981, 106179201.
Step 2: N,N-Dimethylglycine => Sarcosine. N,N-Dimethylglycine + Tetrahydrofolate + Electron-transferring flavoprotein <=> Sarcosine + 5,10-Methylenetetrahydrofolate + Reduced electron-transferring flavoprotein (R01565, EC 1.5.8.4). Catalysed by dimethylglycine dehydrogenase: 106166448.
Step 3: Sarcosine => Glycine. Sarcosine + Tetrahydrofolate + Electron-transferring flavoprotein <=> Glycine + 5,10-Methylenetetrahydrofolate + Reduced electron-transferring flavoprotein (R00611, EC 1.5.8.3). Catalysed by sarcosine dehydrogenase: LOC106167453 (106167453).

Further reactions
* L-Cystathionine => L-Cysteine. L-Cystathionine + H2O <=> L-Cysteine + Ammonia + 2-Oxobutanoate (R01001, EC 4.4.1.1). Catalysed by cystathionine gamma-lyase: 106172713.
* 5-Methyltetrahydrofolate <=> Tetrahydrofolate. 5-Methyltetrahydrofolate + L-Homocysteine <=> Tetrahydrofolate + L-Methionine (R00946, EC 2.1.1.13). Catalysed by 5-methyltetrahydrofolate--homocysteine methyltransferase: 106156809.
* Tetrahydrofolate <=> 5,10-Methylenetetrahydrofolate. [Protein]-S8-aminomethyldihydrolipoyllysine + Tetrahydrofolate <=> Dihydrolipoylprotein + 5,10-Methylenetetrahydrofolate + Ammonia (R04125, EC 2.1.2.10). Catalysed by glycine cleavage system T protein (aminomethyltransferase): LOC106166562 (106166562).
* 5,10-Methylenetetrahydrofolate => 5-Methyltetrahydrofolate. 5-Methyltetrahydrofolate + NADP+ <=> 5,10-Methylenetetrahydrofolate + NADPH + H+ (R01224, EC 1.5.1.53). Catalysed by methylenetetrahydrofolate reductase (NADPH): LOC106154846 (106154846), 106174355.
* 5,10-Methylenetetrahydrofolate <=> Dihydrofolate. dUMP + 5,10-Methylenetetrahydrofolate <=> Dihydrofolate + dTMP (R02101, EC 2.1.1.45). Catalysed by thymidylate synthase: 106163878.
* Dihydrofolate <=> Tetrahydrofolate. Tetrahydrofolate + NAD+ <=> Dihydrofolate + NADH + H+ (R00936, EC 1.5.1.3). Catalysed by dihydrofolate reductase: 106156435, 106156436, 106169117, 106173214.
* Dihydrofolate <=> Tetrahydrofolate. Tetrahydrofolate + NADP+ <=> Dihydrofolate + NADPH + H+ (R00939, EC 1.5.1.3). Catalysed by dihydrofolate reductase: 106156435, 106156436, 106169117, 106173214.
* 5,10-Methenyltetrahydrofolate => Folinic acid. Folinic acid <=> 5,10-Methenyltetrahydrofolate + H2O (R02300, EC 2.1.2.10). Catalysed by glycine cleavage system T protein (aminomethyltransferase): LOC106166562.
* Folinic acid => 5,10-Methenyltetrahydrofolate. ATP + Folinic acid + H+ <=> ADP + Orthophosphate + 5,10-Methenyltetrahydrofolate (R02301, EC 6.3.3.2). Catalysed by 5-formyltetrahydrofolate cyclo-ligase: 106173916.
* 5,10-Methenyltetrahydrofolate <=> 5-Formiminotetrahydrofolate. 5-Formiminotetrahydrofolate + H+ <=> 5,10-Methenyltetrahydrofolate + Ammonia (R02302, EC 4.3.1.4). Catalysed by glutamate formiminotransferase / formiminotetrahydrofolate cyclodeaminase: 106175096.
* 5-Formiminotetrahydrofolate <=> Tetrahydrofolate. 5-Formiminotetrahydrofolate + L-Glutamate <=> Tetrahydrofolate + N-Formimino-L-glutamate (R02287, EC 2.1.2.5). Catalysed by glutamate formiminotransferase / formiminotetrahydrofolate cyclodeaminase: 106175096.
* 5,10-Methenyltetrahydrofolate => Tetrahydrofolate. 5'-Phosphoribosylglycinamide + 5,10-Methenyltetrahydrofolate + H2O <=> 5'-Phosphoribosyl-N-formylglycinamide + Tetrahydrofolate (R04326, EC 2.1.2.2). Catalysed by phosphoribosylamine--glycine ligase / phosphoribosylglycinamide formyltransferase / phosphoribosylformylglycinamidine cyclo-ligase: 106161237.
* Folinic acid => Tetrahydrofolate. Folinic acid + L-Glutamate <=> Tetrahydrofolate + N-Formyl-L-glutamate (R03189, EC 2.1.2.5). Catalysed by glutamate formiminotransferase / formiminotetrahydrofolate cyclodeaminase: 106175096.
* 10-Formyltetrahydrofolate => Tetrahydrofolate. 10-Formyltetrahydrofolate + NADP+ + H2O <=> Tetrahydrofolate + CO2 + NADPH + H+ (R00941, EC 1.5.1.6). Catalysed by formyltetrahydrofolate dehydrogenase: 106163076.
* 10-Formyltetrahydrofolate <=> Tetrahydrofolate. 10-Formyltetrahydrofolate + 5'-Phosphoribosylglycinamide <=> Tetrahydrofolate + 5'-Phosphoribosyl-N-formylglycinamide (R04325, EC 2.1.2.2). Catalysed by phosphoribosylamine--glycine ligase / phosphoribosylglycinamide formyltransferase / phosphoribosylformylglycinamidine cyclo-ligase: 106161237.
* 10-Formyltetrahydrofolate <=> Tetrahydrofolate. 10-Formyltetrahydrofolate + 1-(5'-Phosphoribosyl)-5-amino-4-imidazolecarboxamide <=> Tetrahydrofolate + 1-(5'-Phosphoribosyl)-5-formamido-4-imidazolecarboxamide (R04560, EC 2.1.2.3). Catalysed by phosphoribosylaminoimidazolecarboxamide formyltransferase / IMP cyclohydrolase: 106160095, 106167672.
* Glycine + S-Adenosyl-L-methionine => Sarcosine + S-Adenosyl-L-homocysteine. S-Adenosyl-L-methionine + Glycine <=> S-Adenosyl-L-homocysteine + Sarcosine (R00367, EC 2.1.1.20). Catalysed by glycine N-methyltransferase: 106167602.
* Folate => Tetrahydrofolate. Tetrahydrofolate + 2 NAD+ <=> Folate + 2 NADH + 2 H+ (R00937, EC 1.5.1.3). Catalysed by dihydrofolate reductase: 106156435, 106156436, 106169117, 106173214.
* Folate => Tetrahydrofolate. Tetrahydrofolate + 2 NADP+ <=> Folate + 2 NADPH + 2 H+ (R00940, EC 1.5.1.3). Catalysed by dihydrofolate reductase: 106156435, 106156436, 106169117, 106173214.
* Folate <=> Dihydrofolate. Dihydrofolate + NAD+ <=> Folate + NADH + H+ (R02235, EC 1.5.1.3). Catalysed by dihydrofolate reductase: 106156435, 106156436, 106169117, 106173214.
* Folate <=> Dihydrofolate. Dihydrofolate + NADP+ <=> Folate + NADPH + H+ (R02236, EC 1.5.1.3). Catalysed by dihydrofolate reductase: 106156435, 106156436, 106169117, 106173214.

Other genes on the map
* 106164590: LOW QUALITY PROTEIN: glycine dehydrogenase (decarboxylating), mitochondrial-like [K00281; EC 1.4.4.2]
* 106168499: glycine dehydrogenase (decarboxylating), mitochondrial isoform X1 [K00281; EC 1.4.4.2]
* 106179947: dihydrolipoyl dehydrogenase, mitochondrial-like [K00382; EC 1.8.1.4]
* 106181444: dihydrolipoyl dehydrogenase, mitochondrial [K00382; EC 1.8.1.4]
* 106152400: uncharacterized protein LOC106152400 [K02437]
* 106159439: uncharacterized protein LOC106159439 [K02437]

Modules complete in this genome
* Methionine degradation (M00035)
* C1-unit interconversion, eukaryotes (M00141)
* Cysteine biosynthesis, homocysteine + serine => cysteine (M00338)
* Betaine biosynthesis, choline => betaine (M00555)
* Glycine cleavage system (M00621)
* Betaine metabolism, animals, betaine => glycine (M00974)
